RNA processing > pre-RNA splicing > spliceosome-associated non-snRNP MOS4-associated complex (MAC) > associated components > component MAC5
Manihot esculenta, MapMan bin assignment (MapMan store resource 540)

Identifier: 16.1.3.2.1
Parent bin: RNA processing > pre-RNA splicing > spliceosome-associated non-snRNP MOS4-associated complex (MAC) > associated components

Genes assigned to this bin (2):
- LOC110609151 (zinc finger CCCH domain-containing protein 49)
- LOC110617207 (zinc finger CCCH domain-containing protein 40)
